L-histidine biosynthesis in Helicobacter apodemus

Class: Amino-acid biosynthesis. Proteins placed by automatic annotation (unreviewed entries).

Sub-pathway: L-histidine from 5-phospho-alpha-D-ribose 1-diphosphate
Step 1 of 9: ATP phosphoribosyltransferase (EC 2.4.2.17). Genes: hisG (LS72_009260, A0A4U8UFJ2)
  1-(5-phospho-beta-D-ribosyl)-ATP + diphosphate = 5-phospho-alpha-D-ribose 1-diphosphate + ATP [RHEA:18473]
Step 3 of 9: phosphoribosyl-AMP cyclohydrolase (EC 3.5.4.19); phosphoribosyl-ATP diphosphatase (EC 3.6.1.31). Genes: hisI (LS72_000075, A0A4V6I6U3)
  1-(5-phospho-beta-D-ribosyl)-5'-AMP + H2O = 1-(5-phospho-beta-D-ribosyl)-5-[(5-phospho-beta-D-ribosylamino)methylideneamino]imidazole-4-carboxamide [RHEA:20049]
  1-(5-phospho-beta-D-ribosyl)-ATP + H2O = 1-(5-phospho-beta-D-ribosyl)-5'-AMP + diphosphate + H(+) [RHEA:22828]
Step 4 of 9: 1-(5-phosphoribosyl)-5-[(5-phosphoribosylamino)methylideneamino]imidazole-4-carboxamide isomerase (EC 5.3.1.16). Genes: hisA (LS72_001095, A0A4U8UHA1)
  1-(5-phospho-beta-D-ribosyl)-5-[(5-phospho-beta-D-ribosylamino)methylideneamino]imidazole-4-carboxamide = 5-[(5-phospho-1-deoxy-D-ribulos-1-ylimino)methylamino]-1-(5-phospho-beta-D-ribosyl)imidazole-4-carboxamide [RHEA:15469]
Step 5 of 9: imidazole glycerol-phosphate synthase (EC 4.3.2.10). Genes: hisF (LS72_001070, A0A4U8UIW1)
  5-[(5-phospho-1-deoxy-D-ribulos-1-ylimino)methylamino]-1-(5-phospho-beta-D-ribosyl)imidazole-4-carboxamide + L-glutamine = D-erythro-1-(imidazol-4-yl)glycerol 3-phosphate + 5-amino-1-(5-phospho-beta-D-ribosyl)imidazole-4-carboxamide + L-glutamate + H(+) [RHEA:24793]
Step 5 of 9: imidazole glycerol-phosphate synthase (EC 4.3.2.10); glutaminase (EC 3.5.1.2). Genes: hisH (LS72_001090, A0A4U8UKE1)
  5-[(5-phospho-1-deoxy-D-ribulos-1-ylimino)methylamino]-1-(5-phospho-beta-D-ribosyl)imidazole-4-carboxamide + L-glutamine = D-erythro-1-(imidazol-4-yl)glycerol 3-phosphate + 5-amino-1-(5-phospho-beta-D-ribosyl)imidazole-4-carboxamide + L-glutamate + H(+) [RHEA:24793]
  L-glutamine + H2O = L-glutamate + NH4(+) [RHEA:15889]
Step 6 of 9: imidazoleglycerol-phosphate dehydratase (EC 4.2.1.19). Genes: hisB (LS72_004825, A0A099UJE3)
  D-erythro-1-(imidazol-4-yl)glycerol 3-phosphate = 3-(imidazol-4-yl)-2-oxopropyl phosphate + H2O [RHEA:11040]
Step 7 of 9: histidinol-phosphate transaminase (EC 2.6.1.9). Genes: hisC (LS72_000155, A0A4U8UKK5)
  L-histidinol phosphate + 2-oxoglutarate = 3-(imidazol-4-yl)-2-oxopropyl phosphate + L-glutamate [RHEA:23744]
Step 8 of 9: histidinol-phosphatase (EC 3.1.3.15). Genes: LS72_002495 (A0A099U779)
  L-histidinol phosphate + H2O = L-histidinol + phosphate [RHEA:14465]
Step 9 of 9: histidinol dehydrogenase (EC 1.1.1.23). Genes: hisD (LS72_000835, A0A4U8UGS2)
  L-histidinol + 2 NAD(+) + H2O = L-histidine + 2 NADH + 3 H(+) [RHEA:20641]
